Organism: Caulobacter radicis. Proteins placed by automatic annotation (unreviewed entries).

Sub-pathway: glycolate from 2-phosphoglycolate
Step 1 of 1: phosphoglycolate phosphatase (EC 3.1.3.18). Genes: gph (DDF65_16110, A0A2T9J7F1)
  2-phosphoglycolate + H2O = glycolate + phosphate [RHEA:14369]

Pathway: glycolate biosynthesis (organic acid metabolism) in Caulobacter radicis.
